Pathway: Phenylalanine metabolism - Halopiger xanaduensis
KEGG pathway hxa00360
Organism: Halopiger xanaduensis (Prokaryotes > Archaea > Methanobacteriota > Halopiger)
Projected from a reference pathway through KEGG orthologs, so not all of it need apply to this organism.
Class: Metabolism > Amino acid metabolism

Reactions
* (3S)-3-Hydroxyadipyl-CoA => 3-Oxoadipyl-CoA. (3S)-3-Hydroxyadipyl-CoA + NAD+ <=> 3-Oxoadipyl-CoA + NADH + H+ (R06941, EC 1.1.1.157). Catalysed by 3-hydroxybutyryl-CoA dehydrogenase: Halxa_2644.
* Phenylpyruvate <=> L-Phenylalanine. L-Phenylalanine + 2-Oxoglutarate <=> Phenylpyruvate + L-Glutamate (R00694, EC 2.6.1.1, 2.6.1.9). Catalysed by aspartate aminotransferase: Halxa_2643, Halxa_3831, Halxa_4235; histidinol-phosphate aminotransferase: Halxa_2505.
* 2-Phenylacetamide => Phenylacetic acid. 2-Phenylacetamide + H2O <=> Phenylacetic acid + Ammonia (R02540, EC 3.5.1.4). Catalysed by amidase: Halxa_2143.
* L-Phenylalanine => 2-Phenylacetamide. L-Phenylalanine + Oxygen <=> 2-Phenylacetamide + CO2 (R00698, EC 1.11.1.21). Catalysed by catalase-peroxidase: Halxa_0661, Halxa_2585.
